Treponema pallidum UAB533i
==========================

Carbohydrate-active enzymes of this genome, by CAZy family (locus or protein name [GenBank protein]).
Taxonomy ID: 160
Lineage: cellular organisms; Bacteria; Pseudomonadati; Spirochaetota; Spirochaetia; Treponematales; Treponemataceae; Treponema
Glycoside Hydrolases (GH) in 5 proteins; GlycosylTransferases (GT) in 5 proteins; Carbohydrate-Binding Modules (CBM) in 7 proteins

GH23 (1): KEA84_00210 [QUK14238.1]
GH23+CBM50+CBM50 (1): KEA84_03110 [QUK13841.1]
GH57 (2): KEA84_01775 [QUK14506.1]; KEA84_00760 [QUK14335.1]
GH63 (1): KEA84_04615 [QUK14106.1]
GT26 (1): KEA84_01410 [QUK14444.1]
GT28 (1): KEA84_02600 (MurG) [QUK14648.1]
GT51 (1): KEA84_03535 [QUK13912.1]
GT119 (2): KEA84_02480 (RodA) [QUK14631.1]; KEA84_01920 (FtsW) [QUK14532.1]
CBM50 (4): KEA84_03540 [QUK14702.1]; KEA84_00800 [QUK14343.1]; KEA84_00205 [QUK14237.1]; KEA84_01315 [QUK14429.1]
CBM50+CBM50 (2): KEA84_04295 [QUK14051.1]; KEA84_02195 [QUK14582.1]